A KEGG organism pathway
Organism: Candidatus Dehalogenimonas loeffleri (Prokaryotes > Bacteria > Chloroflexota > Dehalogenimonas)
Projected from a reference pathway through KEGG orthologs, so not all of it need apply to this organism.
Only part of this genome's gene assignments is listed here.

## Reaction sequence 1
(1) L-Serine => O-Acetyl-L-serine. L-Serine + Acetyl-CoA <=> O-Acetyl-L-serine + CoA (R00586, EC 2.3.1.30). Catalysed by serine O-acetyltransferase: cysE (V8247_05260).
(2) O-Acetyl-L-serine + Hydrogen sulfide => L-Cysteine. O-Acetyl-L-serine + Hydrogen sulfide <=> L-Cysteine + Acetate (R00897, EC 2.5.1.47). Catalysed by cysteine synthase: cysK (V8247_03835), cysK (V8247_06520).

This pathway is Sulfur metabolism - Candidatus Dehalogenimonas loeffleri.
KEGG pathway dlf00920
Class: Metabolism > Energy metabolism

## Modules complete in this genome
* Cysteine biosynthesis, serine => cysteine (M00021)
